Fatty acid beta-oxidation in Endocarpon pusillum Z07020

Class: Lipid metabolism. Proteins placed by automatic annotation (unreviewed entries).

Member: enoyl-CoA hydratase 2 (EC 4.2.1.119); (3R)-hydroxyacyl-CoA dehydrogenase (EC 1.1.1.n12). Genes: EPUS_02321 (U1GGI3)
  a (3R)-3-hydroxyacyl-CoA = a (2E)-enoyl-CoA + H2O [RHEA:26526]
  a (3R)-3-hydroxyacyl-CoA + NAD(+) = a 3-oxoacyl-CoA + NADH + H(+) [RHEA:32711]
Other members. Genes: EPUS_04547 (U1HFK9)
